A KEGG organism pathway
Organism: Nocardiopsis flavescens (Prokaryotes > Bacteria > Actinomycetota > Nocardiopsis)
Projected from a reference pathway through KEGG orthologs, so not all of it need apply to this organism.
Only part of this genome's gene assignments is listed here.

## Reactions
  Thiosulfate => Sulfite. Thiosulfate + Cyanide ion <=> Sulfite + Thiocyanate (R01931, EC 2.8.1.1). Catalysed by thiosulfate/3-mercaptopyruvate sulfurtransferase: HUT17_02990.

The pathway described above: Sulfur metabolism - Nocardiopsis flavescens
KEGG pathway nfe00920
Class: Metabolism > Energy metabolism

Sulfur is an essential element for life and the metabolism of organic sulfur compounds plays an important role in the global sulfur cycle. Sulfur occurs in various oxidation states ranging from +6 in sulfate to -2 in sulfide (H2S). Sulfate reduction can occur in both an energy consuming assimilatory pathway and an energy producing dissimilatory pathway. The assimilatory pathway, which is found in a wide range of organisms, produces reduced sulfur compounds for the biosynthesis of S-containing amino acids and does not lead to direct excretion of sulfide. In the dissimilatory pathway, which is restricted to obligatory anaerobic bacterial and archaeal lineages, sulfate (or sulfur) is the terminal electron acceptor of the respiratory chain producing large quantities of inorganic sulfide. Both pathways start from the activation of sulfate by reaction with ATP to form adenylyl sulfate (APS). In the assimilatory pathway APS is converted to 3'-phosphoadenylyl sulfate (PAPS) and then reduced to sulfite, and sulfite is further reduced to sulfide by the assimilatory sulfite reductase. In the dissimilatory pathway APS is directly reduced to sulfite, and sulfite is further reduced to sulfide by the dissimilatory sulfite reductase. The capacity for oxidation of sulfur is quite widespread among bacteria and archaea, comprising phototrophs and chemolithoautotrophs. The SOX (sulfur-oxidation) system is a well-known sulfur oxidation pathway and is found in both photosynthetic and non-photosynthetic sulfur-oxidizing bacteria. Green sulfur bacteria and purple sulfur bacteria carry out anoxygenic photosynthesis with reduced sulfur compounds such as sulfide and elemental sulfur, as well as thiosulfate (in some species with the SOX system), as the electron donor for photoautotrophic growth. In some chemolithoautotrophic sulfur oxidizers (such as Thiobacillus denitrificans), it has been suggested that dissimilatory sulfur reduction enzymes operate in the reverse direction, forming a sulfur oxidation pathway from sulfite to APS and then to sulfate.
